# Viral life cycle - HIV-1 - Rhopilema esculentum
KEGG pathway res03250
Organism: Rhopilema esculentum (Eukaryotes > Animals > other Eumetazoa > Cnidarians)
The steps and any description are KEGG's general ones. This genome's genes are matched to them by orthology.
Only part of this genome's gene assignments is listed here.
Class: Genetic Information Processing > Information processing in viruses

Interactions and regulation (reference wiring, genes placed by orthology):
  135691720 [HGS] binds 135684114 [TSG101]/135684276 [TSG101].
  135683921 [RAN] binds 135685080 [XPO1].
  135693689 [CDK9] phosphorylates 135684140 [WHSC2]/135693160 [COBRA1]/135695962 [TH1L] and 135683693 [SUPT4H1]/135696729 [SUPT5H].

Genes:
  135685757: PC3-like endoprotease variant B [K01349; EC 3.4.21.75]
  135695300: proprotein convertase subtilisin\/kexin type 6-like isoform X1 [K01349; EC 3.4.21.75]
  135695302: proprotein convertase subtilisin\/kexin type 6-like isoform X1 [K01349; EC 3.4.21.75]
  135693689: cyclin-dependent kinase 9-like [K02211; EC 2.7.11.22, 2.7.11.23]
  135686868: histone lysine acetyltransferase CREBBP-like [K04498; EC 2.3.1.48]
  135682648: histone acetyltransferase KAT2A-like isoform X1 [K06062; EC 2.3.1.48]
  135683921: GTP-binding nuclear protein Ran-like [K07936]
  135693362: peptidyl-prolyl cis-trans isomerase NIMA-interacting 1-like [K09578; EC 5.2.1.8]
  135683737: SWI\/SNF-related matrix-associated actin-dependent regulator of chromatin subfamily B member 1-like [K11648]
  135691720: hepatocyte growth factor-regulated tyrosine kinase substrate-like [K12182]
  135684114: tumor susceptibility gene 101 protein-like [K12183]
  135684276: tumor susceptibility gene 101 protein-like [K12183]
  135690769: charged multivesicular body protein 4b-like [K12194]
  135691669: charged multivesicular body protein 6-like [K12195]
  135690778: vacuolar protein sorting-associated protein 4B-like [K12196]
  135690802: vacuolar protein sorting-associated protein 4A-like [K12196]
  135681972: programmed cell death 6-interacting protein-like [K12200]
  135685080: exportin-1-like [K14290]
  135693877: nuclear pore complex protein Nup153 [K14296]
  135683693: transcription elongation factor SPT4 [K15171]
  135696729: transcription elongation factor SPT5 [K15172]
  135684140: negative elongation factor A [K15179]
  135693160: negative elongation factor B [K15180]
  135695962: negative elongation factor C/D [K15181]
  135686989: RNA polymerase II elongation factor ELL [K15183]
  135687186: protein AF-9-like [K15187]
  135682304: cyclin T [K15188]
  135683308: transportin-3 [K15436]
  135692762: protein bicaudal D homolog 2-like isoform X1 [K18739]
